A KEGG organism pathway
Organism: Stutzerimonas zhaodongensis (Prokaryotes > Bacteria > other Gammaproteobacteria > Stutzerimonas)
Projected from a reference pathway through KEGG orthologs, so not all of it need apply to this organism.

Reactions:
  UDP-glucose => UDP-glucuronate. UDP-glucose + H2O + 2 NAD+ <=> UDP-glucuronate + 2 NADH + 2 H+ (R00286, EC 1.1.1.22). Catalysed by UDPglucose 6-dehydrogenase: KQ248_20100.
  L-Gulonate <=> L-Gulono-1,4-lactone. L-Gulono-1,4-lactone + H2O <=> L-Gulonate (R02933, EC 3.1.1.17). Catalysed by gluconolactonase: KQ248_14485.
  L-Galactose => L-Galactono-1,4-lactone. L-Galactose + NAD+ <=> L-Galactono-1,4-lactone + NADH + H+ (R07675, EC 1.1.1.122). Catalysed by D-threo-aldose 1-dehydrogenase: KQ248_15165, KQ248_17155.
  D-Glucarate <=> 5-Dehydro-4-deoxy-D-glucarate. D-Glucarate <=> 5-Dehydro-4-deoxy-D-glucarate + H2O (R02752, EC 4.2.1.40). Catalysed by glucarate dehydratase: KQ248_15775, gudD (KQ248_15790).
  5-Dehydro-4-deoxy-D-glucarate <=> 2,5-Dioxopentanoate. 5-Dehydro-4-deoxy-D-glucarate <=> 2,5-Dioxopentanoate + H2O + CO2 (R02279, EC 4.2.1.41). Catalysed by 5-dehydro-4-deoxyglucarate dehydratase: kdgD (KQ248_15780).
  2,5-Dioxopentanoate <=> 2-Oxoglutarate. 2,5-Dioxopentanoate + NADP+ + H2O <=> 2-Oxoglutarate + NADPH + H+ (R00264, EC 1.2.1.26). Catalysed by 2,5-dioxopentanoate dehydrogenase: KQ248_17495.
  D-Glucarate <=> 2-Dehydro-3-deoxy-D-glucarate. D-Glucarate <=> 2-Dehydro-3-deoxy-D-glucarate + H2O (R08056, EC 4.2.1.40). Catalysed by glucarate dehydratase: KQ248_15775, gudD.
  D-Galacturonate => D-Galactaro-1,5-lactone. D-Galacturonate + NAD+ <=> D-Galactaro-1,5-lactone + NADH + H+ (R10841, EC 1.1.1.203). Catalysed by uronate dehydrogenase: KQ248_15750.
  L-Arabinonate <=> 2-Dehydro-3-deoxy-L-arabinonate. L-Arabinonate <=> 2-Dehydro-3-deoxy-L-arabinonate + H2O (R02522, EC 4.2.1.25). Catalysed by L-arabonate dehydrase: KQ248_17470.
  D-Galactarate <=> 5-Dehydro-4-deoxy-D-glucarate. D-Galactarate <=> 5-Dehydro-4-deoxy-D-glucarate + H2O (R05608, EC 4.2.1.42). Catalysed by galactarate dehydratase: garD (KQ248_15795); L-talarate/galactarate dehydratase: KQ248_15755.

This pathway is Ascorbate and aldarate metabolism - Stutzerimonas zhaodongensis.
KEGG pathway pzd00053
Class: Metabolism > Carbohydrate metabolism

Modules complete in this genome:
  UDP-GlcA/GalA biosynthesis, UDP-Glc => UDP-GlcA => UDP-GalA (M00999)
